MapMan bin: RNA processing > pre-mRNA splicing > spliceosome-associated non-snRNP factor activities > splicing factor (RS31/40/41)
Species: Malus domestica
Database: MapMan bin assignment (PLAZA 5.0)
Identifier: 16.2.6.3
Parent bin: RNA processing > pre-mRNA splicing > spliceosome-associated non-snRNP factor activities

Genes assigned to this bin (5):
- MD01G1051400
- MD01G1196700
- MD07G1128300
- MD07G1154500
- MD07G1264000
